Target: Intu
Organism: Rattus norvegicus (translated from human by orthology)
Identifier: A0A1W2Q6D8

Regulation collected from pathway and interaction resources:
- A0A0G2JSI8 regulates transcription of Intu [HTRIdb; PMID 20610535]
- Foxp3 regulates transcription of Intu [HTRIdb; PMID 20554955]
- Binding partners, no direction known: Fuz [HINT, IntAct; PMID 33961781, 35427153, 27173435]